Organism: Spiribacter salilacus. Proteins placed by automatic annotation (unreviewed entries).

Sub-pathway: L-glutamate 5-semialdehyde from L-glutamate
Step 1 of 2: glutamate 5-kinase (EC 2.7.2.11). Genes: proB (GH984_08305, A0A6N7QQM4)
  L-glutamate + ATP = L-glutamyl 5-phosphate + ADP [RHEA:14877]
Step 2 of 2: glutamate-5-semialdehyde dehydrogenase (EC 1.2.1.41). Genes: proA (GH984_07700, A0A6N7QT51)
  L-glutamate 5-semialdehyde + phosphate + NADP(+) = L-glutamyl 5-phosphate + NADPH + H(+) [RHEA:19541]

Sub-pathway: L-proline from L-glutamate 5-semialdehyde
Step 1 of 1: pyrroline-5-carboxylate reductase (EC 1.5.1.2). Genes: proC (GH984_04770, A0A6N7QPP1)
  L-proline + NADP(+) = (S)-1-pyrroline-5-carboxylate + NADPH + 2 H(+) [RHEA:14109]
  L-proline + NAD(+) = (S)-1-pyrroline-5-carboxylate + NADH + 2 H(+) [RHEA:14105]

Pathway: L-proline biosynthesis (amino-acid biosynthesis) in Spiribacter salilacus.
